GMP biosynthesis in Hansschlegelia zhihuaiae

Class: Purine metabolism. Proteins placed by automatic annotation (unreviewed entries).

Other members. Genes: EK403_21970 (A0A4Q0M285)
